L-methionine biosynthesis via de novo pathway in Chryseobacterium scophthalmum

Class: Amino-acid biosynthesis. Proteins placed by automatic annotation (unreviewed entries).

Sub-pathway: L-homocysteine from O-succinyl-L-homoserine
Step 1 of 1. Genes: metZ (SAMN05421769_2944, A0A1N6HWW9)
  O-succinyl-L-homoserine + hydrogen sulfide = L-homocysteine + succinate [RHEA:27826]

Sub-pathway: L-homoserine from L-aspartate
Step 1 of 3: aspartate kinase (EC 2.7.2.4). Genes: SAMN05421769_1724 (A0A1N6FYX2)
  L-aspartate + ATP = 4-phospho-L-aspartate + ADP [RHEA:23776]
Step 2 of 3: aspartate-semialdehyde dehydrogenase (EC 1.2.1.11). Genes: asd (SAMN05421769_2736, A0A1N6HQ42)
  L-aspartate 4-semialdehyde + phosphate + NADP(+) = 4-phospho-L-aspartate + NADPH + H(+) [RHEA:24284]
Step 3 of 3: homoserine dehydrogenase (EC 1.1.1.3). Genes: SAMN05421769_2943 (A0A1N6HWV2)
  L-homoserine + NAD(+) = L-aspartate 4-semialdehyde + NADH + H(+) [RHEA:15757]
  L-homoserine + NADP(+) = L-aspartate 4-semialdehyde + NADPH + H(+) [RHEA:15761]

Sub-pathway: L-methionine from L-homocysteine (MetE route)
Step 1 of 1: 5-methyltetrahydropteroyltriglutamate--homocysteine S-methyltransferase (EC 2.1.1.14). Genes: metE (SAMN05421769_0979, A0A1N6F4M1)
  5-methyltetrahydropteroyltri-L-glutamate + L-homocysteine = tetrahydropteroyltri-L-glutamate + L-methionine [RHEA:21196]

Sub-pathway: L-methionine from L-homocysteine (MetH route)
Step 1 of 1: methionine synthase (EC 2.1.1.13). Genes: SAMN05421769_2947 (A0A1N6HWY8)
  (6S)-5-methyl-5,6,7,8-tetrahydrofolate + L-homocysteine = (6S)-5,6,7,8-tetrahydrofolate + L-methionine [RHEA:11172]
